Molybdopterin biosynthesis in Chryseobacterium taichungense

Class: Cofactor biosynthesis. Proteins placed by automatic annotation (unreviewed entries).

Member: molybdopterin adenylyltransferase (EC 2.7.7.75). Genes: SAMN05421856_102187 (A0A1H7X452)
  molybdopterin + ATP + H(+) = adenylyl-molybdopterin + diphosphate [RHEA:31331]
Member: molybdopterin molybdotransferase (EC 2.10.1.1). Genes: SAMN05421856_102192 (A0A1H7X3Q1)
  adenylyl-molybdopterin + molybdate = Mo-molybdopterin + AMP + H(+) [RHEA:35047]
Member: GTP 3',8-cyclase (EC 4.1.99.22). Genes: SAMN05421856_102194 (A0A1H7X4C4)
  GTP + AH2 + S-adenosyl-L-methionine = (8S)-3',8-cyclo-7,8-dihydroguanosine 5'-triphosphate + 5'-deoxyadenosine + L-methionine + A + H(+) [RHEA:49576]
